Organism: Cardiobacterium hominis ATCC 15826. Proteins placed by automatic annotation (unreviewed entries).

Member: 4-hydroxybenzoate polyprenyltransferase (EC 2.5.1.39). Genes: ubiA (HMPREF0198_1212, C8N9N4)
  all-trans-octaprenyl diphosphate + 4-hydroxybenzoate = 4-hydroxy-3-(all-trans-octaprenyl)benzoate + diphosphate [RHEA:27782]
Member: 2-methoxy-6-polyprenyl-1,4-benzoquinol methylase (EC 2.1.1.201); demethylmenaquinone methyltransferase (EC 2.1.1.163). Genes: ubiE (HMPREF0198_2501, C8NDC3)
  a 2-methoxy-6-(all-trans-polyprenyl)benzene-1,4-diol + S-adenosyl-L-methionine = a 5-methoxy-2-methyl-3-(all-trans-polyprenyl)benzene-1,4-diol + S-adenosyl-L-homocysteine + H(+) [RHEA:28286]
  a 2-demethylmenaquinol + S-adenosyl-L-methionine = a menaquinol + S-adenosyl-L-homocysteine + H(+) [RHEA:42640]
Member: 3-demethylubiquinol 3-O-methyltransferase (EC 2.1.1.64); 2-polyprenyl-6-hydroxyphenol methylase (EC 2.1.1.222). Genes: ubiG (HMPREF0198_0624, C8N7Z7)
  a 3-demethylubiquinol + S-adenosyl-L-methionine = a ubiquinol + S-adenosyl-L-homocysteine + H(+) [RHEA:44380]
  a 3-(all-trans-polyprenyl)benzene-1,2-diol + S-adenosyl-L-methionine = a 2-methoxy-6-(all-trans-polyprenyl)phenol + S-adenosyl-L-homocysteine + H(+) [RHEA:31411]
Other members. Genes: ubiB (HMPREF0198_2503, C8NDC5), HMPREF0198_2506 (C8NDC8)

Pathway: ubiquinone biosynthesis (cofactor biosynthesis) in Cardiobacterium hominis ATCC 15826.
